MapMan bin: Vesicle trafficking > endocytic trafficking > endocytic recycling > regulatory protein (EHD)
Species: Utricularia gibba
Database: MapMan bin assignment (PLAZA 5.0)
Identifier: 22.4.4.1
Parent bin: Vesicle trafficking > endocytic trafficking > endocytic recycling

Genes assigned to this bin (2):
- unitig_32.g11041
- unitig_37.g12837
